A KEGG organism pathway
Organism: Aliarcobacter cibarius (Prokaryotes > Bacteria > Campylobacterota > Aliarcobacter)
Projected from a reference pathway through KEGG orthologs, so not all of it need apply to this organism.

## Reaction sequence 1
1) L-Glutamate => L-Glutamyl 5-phosphate. ATP + L-Glutamate <=> ADP + L-Glutamyl 5-phosphate (R00239, EC 2.7.2.11). Catalysed by glutamate 5-kinase: proB (ACBT_1748).
2) L-Glutamyl 5-phosphate => L-Glutamate 5-semialdehyde. L-Glutamate 5-semialdehyde + Orthophosphate + NADP+ <=> L-Glutamyl 5-phosphate + NADPH + H+ (R03313, EC 1.2.1.41). Catalysed by glutamate-5-semialdehyde dehydrogenase: proA (ACBT_1809).
3) L-Glutamate 5-semialdehyde <=> (S)-1-Pyrroline-5-carboxylate. L-Glutamate 5-semialdehyde <=> (S)-1-Pyrroline-5-carboxylate + H2O (R03314). Non-enzymatic.
4) (S)-1-Pyrroline-5-carboxylate <=> L-Proline. L-Proline + NADP+ <=> (S)-1-Pyrroline-5-carboxylate + NADPH + H+ (R01251, EC 1.5.1.2). Catalysed by pyrroline-5-carboxylate reductase: proC (ACBT_1710).

## Reaction sequence 2 (genes listed for only part of it)
1) L-Arginine => Agmatine. L-Arginine <=> Agmatine + CO2 (R00566, EC 4.1.1.19). Catalysed by arginine decarboxylase: speA (ACBT_1528).
2) Agmatine => Putrescine. Agmatine + H2O <=> Putrescine + Urea (R01157, EC 3.5.3.11). Catalysed by agmatinase: speB (ACBT_0886).
3) New starting compound: S-Adenosyl-L-methionine => S-Adenosylmethioninamine. Reaction R00178. No gene is listed for this step.
4) S-Adenosylmethioninamine + Putrescine => Spermidine. S-Adenosylmethioninamine + Putrescine <=> 5'-Methylthioadenosine + Spermidine (R01920, EC 2.5.1.16). Catalysed by spermidine synthase: speE (ACBT_0909).

## Further reactions
* (S)-1-Pyrroline-5-carboxylate <=> L-Proline. L-Proline + NAD+ <=> (S)-1-Pyrroline-5-carboxylate + NADH + H+ (R01248, EC 1.5.1.2). Catalysed by pyrroline-5-carboxylate reductase: proC.
* Carboxyspermidine => Spermidine. Carboxyspermidine <=> Spermidine + CO2 (R09081, EC 4.1.1.96). Catalysed by carboxynorspermidine decarboxylase: nspC (ACBT_0803).
* N1-[(S)-3-amino-3-carboxypropyl]agmatine => N1-(3-Aminopropyl)agmatine. N1-[(S)-3-amino-3-carboxypropyl]agmatine <=> N1-(3-Aminopropyl)agmatine + CO2 (R13284, EC 4.1.1.127). Catalysed by carboxyaminopropylagmatine decarboxylase: nspC.
* L-1-Pyrroline-3-hydroxy-5-carboxylate => Hydroxyproline. Hydroxyproline + NAD+ <=> L-1-Pyrroline-3-hydroxy-5-carboxylate + NADH + H+ (R03291, EC 1.5.1.2). Catalysed by pyrroline-5-carboxylate reductase: proC.
* L-1-Pyrroline-3-hydroxy-5-carboxylate => Hydroxyproline. Hydroxyproline + NADP+ <=> L-1-Pyrroline-3-hydroxy-5-carboxylate + NADPH + H+ (R03293, EC 1.5.1.2). Catalysed by pyrroline-5-carboxylate reductase: proC.
* L-erythro-4-Hydroxyglutamate => (4R)-4-Hydroxy-2-oxoglutarate. L-erythro-4-Hydroxyglutamate + 2-Oxoglutarate <=> (4R)-4-Hydroxy-2-oxoglutarate + L-Glutamate (R05052, EC 2.6.1.1). Catalysed by aspartate aminotransferase: aspB (ACBT_1087).
* Carboxynorspermidine => Norspermidine. Carboxynorspermidine <=> Norspermidine + CO2 (R09082, EC 4.1.1.96). Catalysed by carboxynorspermidine decarboxylase: nspC.

This pathway is Arginine and proline metabolism - Aliarcobacter cibarius.
KEGG pathway acib00330
Class: Metabolism > Amino acid metabolism

## Modules complete in this genome
* Proline biosynthesis, glutamate => proline (M00015)
